DNA replication in Spiroplasma clarkii

Class: Genetic information processing. Proteins placed by automatic annotation (unreviewed entries).

Member: ribonucleoside-diphosphate reductase (EC 1.17.4.1). Genes: nrdE (SCLAR_v1c02870, A0A2K8KFZ5), nrdF (SCLAR_v1c02850, A0A2K8KG09)
  a 2'-deoxyribonucleoside 5'-diphosphate + [thioredoxin]-disulfide + H2O = a ribonucleoside 5'-diphosphate + [thioredoxin]-dithiol [RHEA:23252]
